Butanoate metabolism - Legionella cherrii
KEGG pathway lcj00650
Organism: Legionella cherrii (Prokaryotes > Bacteria > other Gammaproteobacteria > Legionella)
Genes are placed on KEGG's reference pathway by orthology. The organism may not use every step.
Class: Metabolism > Carbohydrate metabolism

## Ketone body biosynthesis, acetyl-CoA => acetoacetate/3-hydroxybutyrate/acetone (module M00088, partly present)
1. Acetyl-CoA <=> Acetoacetyl-CoA. 2 Acetyl-CoA <=> CoA + Acetoacetyl-CoA (R00238, EC 2.3.1.9). Catalysed by acetyl-CoA C-acetyltransferase: atoB (NCTC11976_01880), yfcY (NCTC11976_02135), fadI (NCTC11976_00618).
2. Acetoacetyl-CoA + Acetyl-CoA => (S)-3-Hydroxy-3-methylglutaryl-CoA. Reaction R01978. No gene is listed for this step.
3. (S)-3-Hydroxy-3-methylglutaryl-CoA => Acetoacetate + Acetyl-CoA. (S)-3-Hydroxy-3-methylglutaryl-CoA <=> Acetyl-CoA + Acetoacetate (R01360, EC 4.1.3.4). Catalysed by hydroxymethylglutaryl-CoA lyase: mvaB (NCTC11976_01875).
4. Acetoacetate <=> (R)-3-Hydroxybutanoate. (R)-3-Hydroxybutanoate + NAD+ <=> Acetoacetate + NADH + H+ (R01361, EC 1.1.1.30). Catalysed by 3-hydroxybutyrate dehydrogenase: bdhA (NCTC11976_01375).
5. From the product of step 3: Acetoacetate => Acetone. Acetoacetate <=> Acetone + CO2 (R01366, EC 4.1.1.4). Catalysed by acetoacetate decarboxylase: adc (NCTC11976_01373).

## GABA (gamma-Aminobutyrate) shunt (module M00027, partly present)
1. L-Glutamate => 4-Aminobutanoate. Reaction R00261. No gene is listed for this step.
2. 4-Aminobutanoate <=> Succinate semialdehyde. 4-Aminobutanoate + 2-Oxoglutarate <=> Succinate semialdehyde + L-Glutamate (R01648, EC 2.6.1.19). Catalysed by 4-aminobutyrate aminotransferase / (S)-3-amino-2-methylpropionate transaminase / 5-aminovalerate transaminase: argD_2 (NCTC11976_02519), gabT (NCTC11976_00390).
3. Succinate semialdehyde => Succinate. Succinate semialdehyde + NAD+ + H2O <=> Succinate + NADH + H+ (R00713, EC 1.2.1.16). Catalysed by succinate-semialdehyde dehydrogenase / glutarate-semialdehyde dehydrogenase: yneI (NCTC11976_02147). Alternatively: Succinate semialdehyde + NADP+ + H2O <=> Succinate + NADPH + H+ (R00714, EC 1.2.1.16, 1.2.1.79). Catalysed by succinate-semialdehyde dehydrogenase / glutarate-semialdehyde dehydrogenase: yneI.

## Further reactions
* Acetoacetate => Acetoacetyl-CoA. ATP + Acetoacetate + CoA <=> AMP + Diphosphate + Acetoacetyl-CoA (R01357, EC 6.2.1.16). Catalysed by acetoacetyl-CoA synthetase: acsA (NCTC11976_01874).
* Succinate <=> Fumarate. Quinone + Succinate <=> Hydroquinone + Fumarate (R02164, EC 1.3.5.1). Catalysed by succinate dehydrogenase flavoprotein subunit: sdhA (NCTC11976_00216); succinate dehydrogenase iron-sulfur subunit: sdhB (NCTC11976_00215); succinate dehydrogenase cytochrome b subunit: sdhC (NCTC11976_00218); succinate dehydrogenase membrane anchor subunit: sdhD (NCTC11976_00217).
* Pyruvate => (S)-2-Acetolactate. (S)-2-Acetolactate + CO2 <=> 2 Pyruvate (R00226, EC 2.2.1.6). Catalysed by acetolactate synthase I/II/III large subunit: budB (NCTC11976_00944).
* Pyruvate => Acetyl-CoA. 2 Reduced ferredoxin + Acetyl-CoA + CO2 + 2 H+ <=> 2 Oxidized ferredoxin + Pyruvate + CoA (R01196, EC 1.2.7.11). Catalysed by 2-oxoglutarate/2-oxoacid ferredoxin oxidoreductase subunit alpha: NCTC11976_02713; 2-oxoglutarate/2-oxoacid ferredoxin oxidoreductase subunit beta: NCTC11976_02712.
* Crotonoyl-CoA <=> (S)-3-Hydroxybutanoyl-CoA. (S)-3-Hydroxybutanoyl-CoA <=> Crotonoyl-CoA + H2O (R03026, EC 4.2.1.150, 4.2.1.17). Catalysed by short-chain-enoyl-CoA hydratase: paaF (NCTC11976_01694); 3-hydroxyacyl-CoA dehydrogenase / enoyl-CoA hydratase / 3-hydroxybutyryl-CoA epimerase: yfcX (NCTC11976_02136).
* (S)-3-Hydroxybutanoyl-CoA <=> Acetoacetyl-CoA. (S)-3-Hydroxybutanoyl-CoA + NAD+ <=> Acetoacetyl-CoA + NADH + H+ (R01975, EC 1.1.1.35). Catalysed by 3-hydroxyacyl-CoA dehydrogenase / enoyl-CoA hydratase / 3-hydroxybutyryl-CoA epimerase: yfcX; 3-hydroxyacyl-CoA dehydrogenase: fadB_1 (NCTC11976_02016).
* (S)-3-Hydroxybutanoyl-CoA <=> (R)-3-Hydroxybutanoyl-CoA (R03276, EC 5.1.2.3). Catalysed by 3-hydroxyacyl-CoA dehydrogenase / enoyl-CoA hydratase / 3-hydroxybutyryl-CoA epimerase: yfcX.
* (R)-3-Hydroxybutanoyl-CoA <=> Acetoacetyl-CoA. (R)-3-Hydroxybutanoyl-CoA + NADP+ <=> Acetoacetyl-CoA + NADPH + H+ (R01977, EC 1.1.1.36). Catalysed by acetoacetyl-CoA reductase: fabG_9 (NCTC11976_02916), fabG_1 (NCTC11976_00193), fabG_2 (NCTC11976_00194).
* (R)-3-Hydroxybutanoyl-CoA <=> Poly-beta-hydroxybutyrate. n (R)-3-Hydroxybutanoyl-CoA <=> Poly-beta-hydroxybutyrate + n CoA (R04254, EC 2.3.1.304). Catalysed by poly[(R)-3-hydroxyalkanoate] polymerase subunit PhaC: phbC_1 (NCTC11976_02013), phbC_5 (NCTC11976_03289).
* Poly-beta-hydroxybutyrate <=> (R)-3-((R)-3-Hydroxybutanoyloxy)butanoate. Poly-beta-hydroxybutyrate + H2O <=> Poly[(R)-3-hydroxybutanoate]x + (R)-3-((R)-3-Hydroxybutanoyloxy)butanoate (R05118, EC 3.1.1.75). Catalysed by poly(3-hydroxybutyrate) depolymerase: NCTC11976_02918.
